Organism: Utricularia gibba
Source: MapMan bin assignment (PLAZA 5.0)

Genes assigned to this bin (1):
- unitig_27.g24814

MapMan bin: Phytohormone action > brassinosteroid > biosynthesis > steroid 5-alpha-reductase (DET2)
Identifier: 11.3.1.3
Parent bin: Phytohormone action > brassinosteroid > biosynthesis
